EMBL GEMs Colwellia chukchiensis CGMCC1 9127: genome-scale metabolic model of Colwellia chukchiensis CGMCC1 9127
Built automatically with CarveMe from the RefSeq genome (Machado et al. 2018, PMID 30192979).

The model has 1606 reactions, 1150 metabolites and 802 genes. Metabolites by compartment: cytosol 815, periplasm 198, extracellular space 137.
The model file names no subsystems; reactions are grouped by the subsystem or pathway that their identifiers have in BiGG, VMH, KEGG or MetaCyc, so a group may be only a fragment of its pathway.

Subsystems (reactions, genes):
- Glycerophospholipid metabolism: 176, 19
- Cofactor and Prosthetic Group Biosynthesis: 142, 126
- Exchange and demand reactions: 139, 0
- Transport, Inner Membrane: 117, 31
- Cell Envelope Biosynthesis: 109, 43
- Nucleotide Salvage Pathway: 95, 61
- Transport, Outer Membrane Porin: 70, 5
- Alternate Carbon Metabolism: 57, 52
- Membrane Lipid Metabolism: 57, 33
- Transport: 49, 50
- Arginine and proline metabolism: 43, 43
- Lipopolysaccharide Biosynthesis / Recycling: 39, 26
- Inorganic Ion Transport and Metabolism: 33, 24
- Transport, extracellular: 31, 22
- Murein Recycling: 25, 18
- Purine and Pyrimidine Biosynthesis: 23, 22
- Oxidative Phosphorylation: 22, 34
- Tyrosine, Tryptophan, and Phenylalanine Metabolism: 21, 21
- Transport, Outer Membrane: 19, 17
- Valine, leucine, and isoleucine metabolism: 17, 18
- Histidine metabolism: 17, 16
- Reactions with no subsystem: 17, 13
- Methionine Metabolism: 15, 11
- Threonine and Lysine Metabolism: 13, 20
- Glycolysis / Gluconeogenesis: 13, 19
- Cysteine Metabolism: 12, 27
- Folate Metabolism: 12, 17
- Pentose phosphate pathway: 12, 12
- Murein Biosynthesis: 12, 6
- Citric Acid Cycle: 11, 18
- Aromatic Compound degradation: 9, 1
- Nitrogen metabolism: 9, 10
- Amino acids and related molecules: 9, 3
- Glycine and Serine Metabolism: 9, 11
- 4 hydroxyphenylacetate catabolism: 7, 2
- Pyruvate metabolism: 7, 9
- Alanine and Aspartate Metabolism: 7, 10
- Fatty Acid Metabolism: 7, 5
- Lysine metabolism: 6, 6
- Glutamate metabolism: 6, 10
- Anaplerotic Reactions: 6, 7
- Tyrosine metabolism: 5, 4
- NAD Metabolism: 5, 3
- Amino Acid Metabolism: 4, 4
- Carbohydrates and related molecules: 4, 4
- Methylglyoxal Metabolism: 4, 4
- Glyoxylate Metabolism: 4, 2
- Sulfur metabolism: 3, 3
- Nucleotides: 3, 3
- Glycine, serine, alanine, and threonine metabolism: 3, 3
- Lipids: 2, 1
- Fatty Acid Degradation: 2, 3
- Vitamins and Cofactor Biosynthesis: 2, 1
- TCA cycle: 2, 0
- Tryptophan metabolism: 2, 2
- Glycine, serine and threonine metabolism: 2, 2
- Alternate Carbon and Nitrogen source, Amines and Polyamines Metabolism: 2, 2
- Other Amino Acid Metabolism: 2, 3
- Glycerolipid metabolism: 2, 4
- Folate biosynthesis: 2, 2
- Riboflavin metabolism: 2, 2
- Energy Metabolism: 2, 0
- Galactose metabolism: 2, 0
- Glyoxylate and dicarboxylate metabolism: 2, 3
- Glutathione metabolism: 2, 4
- Oxidoreduction of electron transfer metabolites: 2, 14
- Biomass and maintenance functions: 2, 4
- Gluconeogenesis: 2, 2
- Pentose and glucuronate interconversions: 2, 1
- Benzoate degradation: 1, 0
- Urea cycle and metabolism of amino groups: 1, 1
- Aminosugars metabolism: 1, 0
- Coenzymes and prosthetic groups: 1, 0
- IMP Biosynthesis: 1, 2
- Redox Metabolism: 1, 1
- Cellulose Metabolism: 1, 0
- Tetrahydrobiopterin: 1, 0
- Methane metabolism: 1, 2
- Iron uptake and metabolism: 1, 3
- Membrane Metabolism: 1, 0
- Butanoate metabolism: 1, 1
- Terpenoid backbone biosynthesis: 1, 1
- Citrate cycle (TCA cycle): 1, 1
- Laminarine Metabolism: 1, 1
- Polyprenyl Metabolism: 1, 1
- 1 2 Propanediol Catabolism: 1, 0
- Wood Ljungadhl Pathway: 1, 0
- Channel-type facilitator: 1, 0
- Other: 1, 0
- Nitrite metabolism: 1, 1
- Central Metabolism: 1, 2
- Aromatic Acid Breakdown: 1, 1
- Homogentisate Pathway: 1, 1
- Vitamin B6 metabolism: 1, 1
- Pyridoxine Metabolism: 1, 1
- Alternate Carbon source: 1, 0
- Alanine, aspartate and glutamate metabolism: 1, 1
- Phosphate and sulfur: 1, 1
- Cofactor and Prosthetic Group Metabolism: 1, 2
- Aminosugar metabolism: 1, 1
- UREA CYCLE: 1, 7
- Nucleotides and nucleic acids: 1, 0

Biomass reaction Biomass reaction: 0.000215957 10-Formyltetrahydrofolate + 0.497466 L-Alanine + 0.000215957 S-Adenosyl-L-methionine + 0.286451 L-Arginine + 0.233442 L-Asparagine + 0.233442 L-Aspartate + 52.4155 ATP + 0.00504062 Calcium + 0.00504062 Chloride + 0.000557809 Coenzyme A + 9.68419e-05 Co2+ + 0.129292 CTP + 0.000686609 Cu2+ + 0.0886878 L-Cysteine + 0.0253397 DATP + 0.0261638 DCTP + 0.0261638 DGTP + 0.0253397 DTTP + 0.000215957 Flavin adenine dinucleotide oxidized + 0.00650293 Fe2+ + 0.00756142 Fe3+ + 0.254849 L-Glutamine + 0.254849 L-Glutamate + 0.59329 Glycine + 0.208303 GTP + 47.0666 H2O + 0.0917461 L-Histidine + 0.281354 L-Isoleucine + 0.189029 Potassium + 0.436303 L-Leucine + 0.332324 L-Lysine + 0.148832 L-Methionine + 0.00840103 Magnesium + 0.000215957 5,10-Methylenetetrahydrofolate + 0.000669178 Mn2+ + 9.68419e-05 Menaquinol 8 + 0.00177318 Nicotinamide adenine dinucleotide + 0.000432883 Nicotinamide adenine dinucleotide phosphate + 0.179414 L-Phenylalanine + 0.214074 L-Proline + 0.000215957 Pyridoxal 5'-phosphate + 0.000215957 Riboflavin + 0.208977 L-Serine + 0.004201 Sulfate + 0.000215957 5,6,7,8-Tetrahydrofolate + 0.000215957 Thiamine diphosphate + 0.245675 L-Threonine + 0.0550478 L-Tryptophan + 0.133541 L-Tyrosine + 0.0968419 Undecaprenyl-diphospho-N-acetylmuramoyl-(N-acetylglucosamine)-L-ala-D-glu-meso-2,6-diaminopimeloyl-D-ala-D-ala + 0.139553 UTP + 0.409798 L-Valine + 0.000330231 Zinc => 52.2462 ADP + 52.2462 H+ + 52.242 Phosphate + 0.749462 Diphosphate